Metabolism and regulation (part 1 of 2)

Organism: Triticum timopheevii subsp. timopheevii
Source: Plant Reactome R-TTI-2744345; GO: metabolic process (GO:0008152)

Inferred computationally, by protein orthology, from the curated rice pathway; names of forms and residue numbers follow that pathway's proteins.

Sub-pathways:
- Generation of precursor metabolites and energy
- Amino acid metabolism
- Amine and polyamine biosynthesis
- Carbohydrate metabolism
- Cofactor biosyntheses
- Detoxification
- Hormone signaling, transport, and metabolism
- Secondary metabolism
- Fatty acid and lipid metabolism
- Inorganic nutrients metabolism
- Nucleotide metabolism
- Photorespiration

Genes (sub-pathways included) (2480): Tritim_EIv0.3_0001670, Tritim_EIv0.3_0002990, Tritim_EIv0.3_0003800, Tritim_EIv0.3_0004480, Tritim_EIv0.3_0004490, Tritim_EIv0.3_0005220, Tritim_EIv0.3_0005910, Tritim_EIv0.3_0006170, Tritim_EIv0.3_0008250, Tritim_EIv0.3_0008290, Tritim_EIv0.3_0008320, Tritim_EIv0.3_0008430, Tritim_EIv0.3_0009590, Tritim_EIv0.3_0009950, Tritim_EIv0.3_0009980, Tritim_EIv0.3_0009990, Tritim_EIv0.3_0010000, Tritim_EIv0.3_0010790, Tritim_EIv0.3_0011020, Tritim_EIv0.3_0011380, Tritim_EIv0.3_0013060, Tritim_EIv0.3_0014650, Tritim_EIv0.3_0015810, Tritim_EIv0.3_0016520, Tritim_EIv0.3_0016580, Tritim_EIv0.3_0017690, Tritim_EIv0.3_0017740, Tritim_EIv0.3_0017810, Tritim_EIv0.3_0019750, Tritim_EIv0.3_0020780, Tritim_EIv0.3_0022050, Tritim_EIv0.3_0023160, Tritim_EIv0.3_0023230, Tritim_EIv0.3_0024700, Tritim_EIv0.3_0026140, Tritim_EIv0.3_0026700, Tritim_EIv0.3_0027640, Tritim_EIv0.3_0033410, Tritim_EIv0.3_0036360, Tritim_EIv0.3_0036890, Tritim_EIv0.3_0037160, Tritim_EIv0.3_0037870, Tritim_EIv0.3_0038530, Tritim_EIv0.3_0040580, Tritim_EIv0.3_0041650, Tritim_EIv0.3_0042290, Tritim_EIv0.3_0042480, Tritim_EIv0.3_0042510, Tritim_EIv0.3_0043140, Tritim_EIv0.3_0043650, Tritim_EIv0.3_0044450, Tritim_EIv0.3_0044790, Tritim_EIv0.3_0045020, Tritim_EIv0.3_0045880, Tritim_EIv0.3_0046060, Tritim_EIv0.3_0046300, Tritim_EIv0.3_0047070, Tritim_EIv0.3_0047310, Tritim_EIv0.3_0047490, Tritim_EIv0.3_0047570, Tritim_EIv0.3_0047680, Tritim_EIv0.3_0049080, Tritim_EIv0.3_0049320, Tritim_EIv0.3_0049680, Tritim_EIv0.3_0049920, Tritim_EIv0.3_0049930, Tritim_EIv0.3_0050030, Tritim_EIv0.3_0050240, Tritim_EIv0.3_0050250, Tritim_EIv0.3_0051430, Tritim_EIv0.3_0051600, Tritim_EIv0.3_0053240, Tritim_EIv0.3_0055170, Tritim_EIv0.3_0055360, Tritim_EIv0.3_0058310, Tritim_EIv0.3_0058480, Tritim_EIv0.3_0059190, Tritim_EIv0.3_0059940, Tritim_EIv0.3_0060030, Tritim_EIv0.3_0060600, Tritim_EIv0.3_0062270, Tritim_EIv0.3_0062550, Tritim_EIv0.3_0063750, Tritim_EIv0.3_0064130, Tritim_EIv0.3_0064710, Tritim_EIv0.3_0065440, Tritim_EIv0.3_0067900, Tritim_EIv0.3_0070240, Tritim_EIv0.3_0070320, Tritim_EIv0.3_0074330, Tritim_EIv0.3_0074470, Tritim_EIv0.3_0075650, Tritim_EIv0.3_0076320, Tritim_EIv0.3_0076500, Tritim_EIv0.3_0077120, Tritim_EIv0.3_0077960, Tritim_EIv0.3_0079180, Tritim_EIv0.3_0079260, Tritim_EIv0.3_0079900, Tritim_EIv0.3_0080130, Tritim_EIv0.3_0080240, Tritim_EIv0.3_0080810, Tritim_EIv0.3_0082240, Tritim_EIv0.3_0082320, Tritim_EIv0.3_0082380, Tritim_EIv0.3_0082400, Tritim_EIv0.3_0083100, Tritim_EIv0.3_0083110, Tritim_EIv0.3_0085020, Tritim_EIv0.3_0085380, Tritim_EIv0.3_0085690, Tritim_EIv0.3_0086920, Tritim_EIv0.3_0087020, Tritim_EIv0.3_0087190, Tritim_EIv0.3_0087780, Tritim_EIv0.3_0088360, Tritim_EIv0.3_0089640, Tritim_EIv0.3_0089740, Tritim_EIv0.3_0091230, Tritim_EIv0.3_0091780, Tritim_EIv0.3_0092850, Tritim_EIv0.3_0093090, Tritim_EIv0.3_0093480, Tritim_EIv0.3_0093500, Tritim_EIv0.3_0093580, Tritim_EIv0.3_0093940, Tritim_EIv0.3_0094330, Tritim_EIv0.3_0094640, Tritim_EIv0.3_0094730, Tritim_EIv0.3_0094840, Tritim_EIv0.3_0095630, Tritim_EIv0.3_0096110, Tritim_EIv0.3_0098330, Tritim_EIv0.3_0099160, Tritim_EIv0.3_0099170, Tritim_EIv0.3_0099420, Tritim_EIv0.3_0100290, Tritim_EIv0.3_0101520, Tritim_EIv0.3_0101530, Tritim_EIv0.3_0105290, Tritim_EIv0.3_0105300, Tritim_EIv0.3_0105370, Tritim_EIv0.3_0105580, Tritim_EIv0.3_0106060, Tritim_EIv0.3_0106340, Tritim_EIv0.3_0106850, Tritim_EIv0.3_0106910, Tritim_EIv0.3_0107000, Tritim_EIv0.3_0107760, Tritim_EIv0.3_0107790, Tritim_EIv0.3_0107800, Tritim_EIv0.3_0108760, Tritim_EIv0.3_0108830, Tritim_EIv0.3_0108870, Tritim_EIv0.3_0109270, Tritim_EIv0.3_0109550, Tritim_EIv0.3_0109600, Tritim_EIv0.3_0110020, Tritim_EIv0.3_0110060, Tritim_EIv0.3_0112160, Tritim_EIv0.3_0112660, Tritim_EIv0.3_0113610, Tritim_EIv0.3_0119660, Tritim_EIv0.3_0121400, Tritim_EIv0.3_0122240, Tritim_EIv0.3_0123140, Tritim_EIv0.3_0123870, Tritim_EIv0.3_0125500, Tritim_EIv0.3_0126600, Tritim_EIv0.3_0127620, Tritim_EIv0.3_0127680, Tritim_EIv0.3_0127830, Tritim_EIv0.3_0128120, Tritim_EIv0.3_0128510, Tritim_EIv0.3_0129310, Tritim_EIv0.3_0129790, Tritim_EIv0.3_0130410, Tritim_EIv0.3_0130520, Tritim_EIv0.3_0130690, Tritim_EIv0.3_0131230, Tritim_EIv0.3_0131390, Tritim_EIv0.3_0131510, Tritim_EIv0.3_0131570, Tritim_EIv0.3_0131650, Tritim_EIv0.3_0133510, Tritim_EIv0.3_0133650, Tritim_EIv0.3_0134090, Tritim_EIv0.3_0134360, Tritim_EIv0.3_0134400, Tritim_EIv0.3_0134520, Tritim_EIv0.3_0134700, Tritim_EIv0.3_0134710, Tritim_EIv0.3_0135550, Tritim_EIv0.3_0135760, Tritim_EIv0.3_0137240, Tritim_EIv0.3_0139500, Tritim_EIv0.3_0139610, Tritim_EIv0.3_0141000, Tritim_EIv0.3_0141210, Tritim_EIv0.3_0142040, Tritim_EIv0.3_0142640, Tritim_EIv0.3_0142790, Tritim_EIv0.3_0143320, Tritim_EIv0.3_0145400, Tritim_EIv0.3_0145810, Tritim_EIv0.3_0147170, Tritim_EIv0.3_0147750, Tritim_EIv0.3_0148390, Tritim_EIv0.3_0149060, Tritim_EIv0.3_0152090, Tritim_EIv0.3_0154650, Tritim_EIv0.3_0154740, Tritim_EIv0.3_0155180, Tritim_EIv0.3_0158870, Tritim_EIv0.3_0158940, Tritim_EIv0.3_0159390, Tritim_EIv0.3_0159450, Tritim_EIv0.3_0160060, Tritim_EIv0.3_0160640, Tritim_EIv0.3_0160760, Tritim_EIv0.3_0161550, Tritim_EIv0.3_0162420, Tritim_EIv0.3_0163470, Tritim_EIv0.3_0163520, Tritim_EIv0.3_0164310, Tritim_EIv0.3_0164580, Tritim_EIv0.3_0164770, Tritim_EIv0.3_0165550, Tritim_EIv0.3_0167600, Tritim_EIv0.3_0167700, Tritim_EIv0.3_0167790, Tritim_EIv0.3_0168500, Tritim_EIv0.3_0169650, Tritim_EIv0.3_0171200, Tritim_EIv0.3_0171210, Tritim_EIv0.3_0171550, Tritim_EIv0.3_0171970, Tritim_EIv0.3_0171980, Tritim_EIv0.3_0173330, Tritim_EIv0.3_0173520, Tritim_EIv0.3_0174030, Tritim_EIv0.3_0175200, Tritim_EIv0.3_0176450, Tritim_EIv0.3_0176600, Tritim_EIv0.3_0179170, Tritim_EIv0.3_0179380, Tritim_EIv0.3_0179730, Tritim_EIv0.3_0179840, Tritim_EIv0.3_0180270, Tritim_EIv0.3_0180630, Tritim_EIv0.3_0181490, Tritim_EIv0.3_0181860, Tritim_EIv0.3_0183140, Tritim_EIv0.3_0183830, Tritim_EIv0.3_0186880, Tritim_EIv0.3_0187310, Tritim_EIv0.3_0188150, Tritim_EIv0.3_0188470, Tritim_EIv0.3_0188500, Tritim_EIv0.3_0189430, Tritim_EIv0.3_0190090, Tritim_EIv0.3_0193050, Tritim_EIv0.3_0193060, Tritim_EIv0.3_0193320, Tritim_EIv0.3_0193340, Tritim_EIv0.3_0193370, Tritim_EIv0.3_0193390, Tritim_EIv0.3_0194120, Tritim_EIv0.3_0194710, Tritim_EIv0.3_0194770, Tritim_EIv0.3_0194860, Tritim_EIv0.3_0195650, Tritim_EIv0.3_0195730, Tritim_EIv0.3_0196320, Tritim_EIv0.3_0196340, Tritim_EIv0.3_0197010, Tritim_EIv0.3_0197020, Tritim_EIv0.3_0197040, Tritim_EIv0.3_0197280, Tritim_EIv0.3_0201940, Tritim_EIv0.3_0201960, Tritim_EIv0.3_0201970, Tritim_EIv0.3_0201980, Tritim_EIv0.3_0201990, Tritim_EIv0.3_0202000, Tritim_EIv0.3_0202010, Tritim_EIv0.3_0202480, Tritim_EIv0.3_0202620, Tritim_EIv0.3_0203400, Tritim_EIv0.3_0203500, Tritim_EIv0.3_0203700, Tritim_EIv0.3_0203740, Tritim_EIv0.3_0203980, Tritim_EIv0.3_0204010, Tritim_EIv0.3_0204290, Tritim_EIv0.3_0204680, Tritim_EIv0.3_0205260, Tritim_EIv0.3_0206120, Tritim_EIv0.3_0206150, Tritim_EIv0.3_0206730, Tritim_EIv0.3_0207390, Tritim_EIv0.3_0207940, Tritim_EIv0.3_0208040, Tritim_EIv0.3_0208080, Tritim_EIv0.3_0208090, Tritim_EIv0.3_0208380, Tritim_EIv0.3_0208900, Tritim_EIv0.3_0211070, Tritim_EIv0.3_0211600, Tritim_EIv0.3_0212550, Tritim_EIv0.3_0212930, Tritim_EIv0.3_0213710, Tritim_EIv0.3_0214310, Tritim_EIv0.3_0217090, Tritim_EIv0.3_0217240, Tritim_EIv0.3_0219570, Tritim_EIv0.3_0220450, Tritim_EIv0.3_0220850, Tritim_EIv0.3_0221520, Tritim_EIv0.3_0221850, Tritim_EIv0.3_0221880, Tritim_EIv0.3_0222210, Tritim_EIv0.3_0222390, Tritim_EIv0.3_0222420, Tritim_EIv0.3_0223290, Tritim_EIv0.3_0223690, Tritim_EIv0.3_0224920, Tritim_EIv0.3_0224980, Tritim_EIv0.3_0225460, Tritim_EIv0.3_0226810, Tritim_EIv0.3_0226970, Tritim_EIv0.3_0227760, Tritim_EIv0.3_0227790, Tritim_EIv0.3_0229670, Tritim_EIv0.3_0231530, Tritim_EIv0.3_0231850, Tritim_EIv0.3_0232790, Tritim_EIv0.3_0233160, Tritim_EIv0.3_0233260, Tritim_EIv0.3_0235100, Tritim_EIv0.3_0238570, Tritim_EIv0.3_0239710, Tritim_EIv0.3_0239800, Tritim_EIv0.3_0240140, Tritim_EIv0.3_0243670, Tritim_EIv0.3_0244530, Tritim_EIv0.3_0244540, Tritim_EIv0.3_0245550, Tritim_EIv0.3_0245820, Tritim_EIv0.3_0247520, Tritim_EIv0.3_0247730, Tritim_EIv0.3_0249290, Tritim_EIv0.3_0250420, Tritim_EIv0.3_0250480, Tritim_EIv0.3_0250770, Tritim_EIv0.3_0252560, Tritim_EIv0.3_0254060, Tritim_EIv0.3_0254100, Tritim_EIv0.3_0255420, Tritim_EIv0.3_0256010, Tritim_EIv0.3_0258950, Tritim_EIv0.3_0259080, Tritim_EIv0.3_0259980, Tritim_EIv0.3_0260300, Tritim_EIv0.3_0260670, Tritim_EIv0.3_0261710, Tritim_EIv0.3_0262250, Tritim_EIv0.3_0262330, Tritim_EIv0.3_0262420, Tritim_EIv0.3_0262910, Tritim_EIv0.3_0264420, Tritim_EIv0.3_0267380, Tritim_EIv0.3_0267590, Tritim_EIv0.3_0267950, Tritim_EIv0.3_0269040, Tritim_EIv0.3_0271370, Tritim_EIv0.3_0271510, Tritim_EIv0.3_0272700, Tritim_EIv0.3_0272720, Tritim_EIv0.3_0272740, Tritim_EIv0.3_0272750, Tritim_EIv0.3_0272770, Tritim_EIv0.3_0273010, Tritim_EIv0.3_0273710, Tritim_EIv0.3_0274500, Tritim_EIv0.3_0274940, Tritim_EIv0.3_0275170, Tritim_EIv0.3_0275790, Tritim_EIv0.3_0275920, Tritim_EIv0.3_0276010, Tritim_EIv0.3_0276020, Tritim_EIv0.3_0276670, Tritim_EIv0.3_0277650, Tritim_EIv0.3_0278070, Tritim_EIv0.3_0278490, Tritim_EIv0.3_0279370, Tritim_EIv0.3_0279520, Tritim_EIv0.3_0279540, Tritim_EIv0.3_0280620, Tritim_EIv0.3_0282280, Tritim_EIv0.3_0285600, Tritim_EIv0.3_0286510, Tritim_EIv0.3_0287430, Tritim_EIv0.3_0288110, Tritim_EIv0.3_0288200, Tritim_EIv0.3_0289370, Tritim_EIv0.3_0289390, Tritim_EIv0.3_0289560, Tritim_EIv0.3_0290030, Tritim_EIv0.3_0290050, Tritim_EIv0.3_0291410, Tritim_EIv0.3_0291890, Tritim_EIv0.3_0293580, Tritim_EIv0.3_0293620, Tritim_EIv0.3_0293760, Tritim_EIv0.3_0293910, Tritim_EIv0.3_0294370, Tritim_EIv0.3_0294380, Tritim_EIv0.3_0295240, Tritim_EIv0.3_0295290, Tritim_EIv0.3_0295550, Tritim_EIv0.3_0296730, Tritim_EIv0.3_0297260, Tritim_EIv0.3_0297330, Tritim_EIv0.3_0297340, Tritim_EIv0.3_0297510, Tritim_EIv0.3_0298490, Tritim_EIv0.3_0298720, Tritim_EIv0.3_0298730, Tritim_EIv0.3_0298770, Tritim_EIv0.3_0298810, Tritim_EIv0.3_0299210, Tritim_EIv0.3_0299770, Tritim_EIv0.3_0299790, Tritim_EIv0.3_0300280, Tritim_EIv0.3_0300530, Tritim_EIv0.3_0300540, Tritim_EIv0.3_0300550, Tritim_EIv0.3_0300560, Tritim_EIv0.3_0301060, Tritim_EIv0.3_0302660, Tritim_EIv0.3_0304200, Tritim_EIv0.3_0305050, Tritim_EIv0.3_0305750, Tritim_EIv0.3_0307490, Tritim_EIv0.3_0308090, Tritim_EIv0.3_0308260, Tritim_EIv0.3_0308730, Tritim_EIv0.3_0308810, Tritim_EIv0.3_0311530, Tritim_EIv0.3_0311580, Tritim_EIv0.3_0312540, Tritim_EIv0.3_0312600, Tritim_EIv0.3_0312990, Tritim_EIv0.3_0313960, Tritim_EIv0.3_0315830, Tritim_EIv0.3_0318280, Tritim_EIv0.3_0318710, Tritim_EIv0.3_0319310, Tritim_EIv0.3_0322680, Tritim_EIv0.3_0322690, Tritim_EIv0.3_0324040, Tritim_EIv0.3_0324920, Tritim_EIv0.3_0324960, Tritim_EIv0.3_0325020, Tritim_EIv0.3_0325060, Tritim_EIv0.3_0325120, Tritim_EIv0.3_0325970, Tritim_EIv0.3_0326090, Tritim_EIv0.3_0326810, Tritim_EIv0.3_0328330, Tritim_EIv0.3_0328340, Tritim_EIv0.3_0328430, Tritim_EIv0.3_0329540, Tritim_EIv0.3_0333340, Tritim_EIv0.3_0333350, Tritim_EIv0.3_0333380, Tritim_EIv0.3_0333390, Tritim_EIv0.3_0333400, Tritim_EIv0.3_0333410, Tritim_EIv0.3_0333420, Tritim_EIv0.3_0334110, Tritim_EIv0.3_0334180, Tritim_EIv0.3_0335320, Tritim_EIv0.3_0335360, Tritim_EIv0.3_0335590, Tritim_EIv0.3_0335960, Tritim_EIv0.3_0335990, Tritim_EIv0.3_0336240, Tritim_EIv0.3_0336670, Tritim_EIv0.3_0337210, Tritim_EIv0.3_0338100, Tritim_EIv0.3_0338190, Tritim_EIv0.3_0339360, Tritim_EIv0.3_0340280, Tritim_EIv0.3_0341660, Tritim_EIv0.3_0342450, Tritim_EIv0.3_0342720, Tritim_EIv0.3_0342820, Tritim_EIv0.3_0342830, Tritim_EIv0.3_0342860, Tritim_EIv0.3_0343210, Tritim_EIv0.3_0344040, Tritim_EIv0.3_0346430, Tritim_EIv0.3_0347250, Tritim_EIv0.3_0348310, Tritim_EIv0.3_0348860, Tritim_EIv0.3_0349420, Tritim_EIv0.3_0350120, Tritim_EIv0.3_0353620, Tritim_EIv0.3_0355350, Tritim_EIv0.3_0355970, Tritim_EIv0.3_0356790, Tritim_EIv0.3_0357220, Tritim_EIv0.3_0357880, Tritim_EIv0.3_0358330, Tritim_EIv0.3_0358370, Tritim_EIv0.3_0358590, Tritim_EIv0.3_0358750, Tritim_EIv0.3_0358790, Tritim_EIv0.3_0359900, Tritim_EIv0.3_0360270, Tritim_EIv0.3_0361950, Tritim_EIv0.3_0362020, Tritim_EIv0.3_0362450, Tritim_EIv0.3_0364150, Tritim_EIv0.3_0364300, Tritim_EIv0.3_0365050, Tritim_EIv0.3_0365090, Tritim_EIv0.3_0367720, Tritim_EIv0.3_0369260, Tritim_EIv0.3_0369870, Tritim_EIv0.3_0370240, Tritim_EIv0.3_0370320, Tritim_EIv0.3_0371580, Tritim_EIv0.3_0372620, Tritim_EIv0.3_0373130, Tritim_EIv0.3_0378880, Tritim_EIv0.3_0379430, Tritim_EIv0.3_0379460, Tritim_EIv0.3_0379470, Tritim_EIv0.3_0380120, Tritim_EIv0.3_0380400, Tritim_EIv0.3_0381460, Tritim_EIv0.3_0381800, Tritim_EIv0.3_0382490, Tritim_EIv0.3_0383440, Tritim_EIv0.3_0383460, Tritim_EIv0.3_0385160, Tritim_EIv0.3_0386380, Tritim_EIv0.3_0386480, Tritim_EIv0.3_0387650, Tritim_EIv0.3_0388220, Tritim_EIv0.3_0389350, Tritim_EIv0.3_0391160, Tritim_EIv0.3_0391340, Tritim_EIv0.3_0392130, Tritim_EIv0.3_0392410, Tritim_EIv0.3_0392870, Tritim_EIv0.3_0393670, Tritim_EIv0.3_0393890, Tritim_EIv0.3_0394380, Tritim_EIv0.3_0394520, Tritim_EIv0.3_0394590, Tritim_EIv0.3_0395010, Tritim_EIv0.3_0396660, Tritim_EIv0.3_0399540, Tritim_EIv0.3_0399920, Tritim_EIv0.3_0400220, Tritim_EIv0.3_0400580, Tritim_EIv0.3_0403200, Tritim_EIv0.3_0403440, Tritim_EIv0.3_0404340, Tritim_EIv0.3_0404350, Tritim_EIv0.3_0404670, Tritim_EIv0.3_0404690, Tritim_EIv0.3_0404730, Tritim_EIv0.3_0404740, Tritim_EIv0.3_0405060, Tritim_EIv0.3_0405610, Tritim_EIv0.3_0406820, Tritim_EIv0.3_0407220, Tritim_EIv0.3_0407480, Tritim_EIv0.3_0408210, Tritim_EIv0.3_0408360, Tritim_EIv0.3_0408470, Tritim_EIv0.3_0408480, Tritim_EIv0.3_0409140, Tritim_EIv0.3_0410140, Tritim_EIv0.3_0410410, Tritim_EIv0.3_0410860, Tritim_EIv0.3_0411650, Tritim_EIv0.3_0411810, Tritim_EIv0.3_0411830, Tritim_EIv0.3_0413010, Tritim_EIv0.3_0414910, Tritim_EIv0.3_0418520, Tritim_EIv0.3_0419170, Tritim_EIv0.3_0420120, Tritim_EIv0.3_0420990, Tritim_EIv0.3_0421100, Tritim_EIv0.3_0422530, Tritim_EIv0.3_0422560, Tritim_EIv0.3_0422610, Tritim_EIv0.3_0422790, Tritim_EIv0.3_0423460, Tritim_EIv0.3_0424850, Tritim_EIv0.3_0425880, Tritim_EIv0.3_0427910, Tritim_EIv0.3_0427950, Tritim_EIv0.3_0428180, Tritim_EIv0.3_0428290, Tritim_EIv0.3_0428740, Tritim_EIv0.3_0428750, Tritim_EIv0.3_0429750, Tritim_EIv0.3_0429780, Tritim_EIv0.3_0429970, Tritim_EIv0.3_0431400, Tritim_EIv0.3_0432210, Tritim_EIv0.3_0432230, Tritim_EIv0.3_0432240, Tritim_EIv0.3_0432630, Tritim_EIv0.3_0434040, Tritim_EIv0.3_0434270, Tritim_EIv0.3_0434290, Tritim_EIv0.3_0434310, Tritim_EIv0.3_0434330, Tritim_EIv0.3_0434690, Tritim_EIv0.3_0435820, Tritim_EIv0.3_0436170, Tritim_EIv0.3_0436500, Tritim_EIv0.3_0436510, Tritim_EIv0.3_0436520, Tritim_EIv0.3_0436530, Tritim_EIv0.3_0436550, Tritim_EIv0.3_0436560, Tritim_EIv0.3_0437150, Tritim_EIv0.3_0438840, Tritim_EIv0.3_0441010, Tritim_EIv0.3_0441950, Tritim_EIv0.3_0445090, Tritim_EIv0.3_0445940, Tritim_EIv0.3_0446210, Tritim_EIv0.3_0446930, Tritim_EIv0.3_0447040, Tritim_EIv0.3_0448400, Tritim_EIv0.3_0448430, Tritim_EIv0.3_0450280, Tritim_EIv0.3_0450290, Tritim_EIv0.3_0451470, Tritim_EIv0.3_0451500, Tritim_EIv0.3_0452170, Tritim_EIv0.3_0452640, Tritim_EIv0.3_0452900, Tritim_EIv0.3_0454110, Tritim_EIv0.3_0454250, Tritim_EIv0.3_0454300, Tritim_EIv0.3_0455500, Tritim_EIv0.3_0455670, Tritim_EIv0.3_0456620, Tritim_EIv0.3_0457250, Tritim_EIv0.3_0458500, Tritim_EIv0.3_0459070, Tritim_EIv0.3_0459180, Tritim_EIv0.3_0459620, Tritim_EIv0.3_0460280, Tritim_EIv0.3_0460740, Tritim_EIv0.3_0461130, Tritim_EIv0.3_0462190, Tritim_EIv0.3_0462210, Tritim_EIv0.3_0463070, Tritim_EIv0.3_0463210, Tritim_EIv0.3_0463700, Tritim_EIv0.3_0463790, Tritim_EIv0.3_0465310, Tritim_EIv0.3_0466280, Tritim_EIv0.3_0466340, Tritim_EIv0.3_0468880, Tritim_EIv0.3_0469940, Tritim_EIv0.3_0469960, Tritim_EIv0.3_0470100, Tritim_EIv0.3_0470250, Tritim_EIv0.3_0470430, Tritim_EIv0.3_0470930, Tritim_EIv0.3_0471300, Tritim_EIv0.3_0471400, Tritim_EIv0.3_0471730, Tritim_EIv0.3_0472090, Tritim_EIv0.3_0472580, Tritim_EIv0.3_0473000, Tritim_EIv0.3_0473040, Tritim_EIv0.3_0474260, Tritim_EIv0.3_0474610, Tritim_EIv0.3_0474990, Tritim_EIv0.3_0475010, Tritim_EIv0.3_0475480, Tritim_EIv0.3_0475520, Tritim_EIv0.3_0475820, Tritim_EIv0.3_0476340, Tritim_EIv0.3_0477470, Tritim_EIv0.3_0479610, Tritim_EIv0.3_0479630, Tritim_EIv0.3_0479700, Tritim_EIv0.3_0479780, Tritim_EIv0.3_0479790, Tritim_EIv0.3_0479830, Tritim_EIv0.3_0481870, Tritim_EIv0.3_0482460, Tritim_EIv0.3_0482900, Tritim_EIv0.3_0483000, Tritim_EIv0.3_0485270, Tritim_EIv0.3_0486350, Tritim_EIv0.3_0486920, Tritim_EIv0.3_0487000, Tritim_EIv0.3_0487450, Tritim_EIv0.3_0488250, Tritim_EIv0.3_0489600, Tritim_EIv0.3_0490340, Tritim_EIv0.3_0491790, Tritim_EIv0.3_0492510, Tritim_EIv0.3_0495730, Tritim_EIv0.3_0498100, Tritim_EIv0.3_0498750, Tritim_EIv0.3_0499800, Tritim_EIv0.3_0503560, Tritim_EIv0.3_0504130, Tritim_EIv0.3_0509630, Tritim_EIv0.3_0510060, Tritim_EIv0.3_0510250, Tritim_EIv0.3_0510270, Tritim_EIv0.3_0510460, Tritim_EIv0.3_0510700, Tritim_EIv0.3_0511360, Tritim_EIv0.3_0511970, Tritim_EIv0.3_0512640, Tritim_EIv0.3_0513410, Tritim_EIv0.3_0513750, Tritim_EIv0.3_0514060, Tritim_EIv0.3_0514130, Tritim_EIv0.3_0514250, Tritim_EIv0.3_0514290, Tritim_EIv0.3_0514520, Tritim_EIv0.3_0514710, Tritim_EIv0.3_0515270, Tritim_EIv0.3_0515560, Tritim_EIv0.3_0516580, Tritim_EIv0.3_0516890, Tritim_EIv0.3_0517670, Tritim_EIv0.3_0517720, Tritim_EIv0.3_0518430, Tritim_EIv0.3_0519320, Tritim_EIv0.3_0520000, Tritim_EIv0.3_0520220, Tritim_EIv0.3_0520320, Tritim_EIv0.3_0521100, Tritim_EIv0.3_0521370, Tritim_EIv0.3_0521730, Tritim_EIv0.3_0521770, Tritim_EIv0.3_0522190, Tritim_EIv0.3_0522300, Tritim_EIv0.3_0522970, Tritim_EIv0.3_0523280, Tritim_EIv0.3_0524230, Tritim_EIv0.3_0524490, Tritim_EIv0.3_0524700, Tritim_EIv0.3_0524760, Tritim_EIv0.3_0525010, Tritim_EIv0.3_0526680, Tritim_EIv0.3_0527630, Tritim_EIv0.3_0527940, Tritim_EIv0.3_0528450, Tritim_EIv0.3_0528500, Tritim_EIv0.3_0528530, Tritim_EIv0.3_0528990, Tritim_EIv0.3_0529000, Tritim_EIv0.3_0529850, Tritim_EIv0.3_0530110, Tritim_EIv0.3_0530470, Tritim_EIv0.3_0530710, Tritim_EIv0.3_0531610, Tritim_EIv0.3_0532420, Tritim_EIv0.3_0533020, Tritim_EIv0.3_0534430, Tritim_EIv0.3_0534980, Tritim_EIv0.3_0535090, Tritim_EIv0.3_0535170, Tritim_EIv0.3_0535860, Tritim_EIv0.3_0536300, Tritim_EIv0.3_0536320, Tritim_EIv0.3_0537160, Tritim_EIv0.3_0539580, Tritim_EIv0.3_0539620, Tritim_EIv0.3_0539970, Tritim_EIv0.3_0539980, Tritim_EIv0.3_0540060, Tritim_EIv0.3_0541700, Tritim_EIv0.3_0541960, Tritim_EIv0.3_0546170, Tritim_EIv0.3_0546180, Tritim_EIv0.3_0549150, Tritim_EIv0.3_0549160, Tritim_EIv0.3_0549400, Tritim_EIv0.3_0550590, Tritim_EIv0.3_0550660, Tritim_EIv0.3_0550910, Tritim_EIv0.3_0551800, Tritim_EIv0.3_0552140, Tritim_EIv0.3_0552390, Tritim_EIv0.3_0553830, Tritim_EIv0.3_0555180, Tritim_EIv0.3_0555200, Tritim_EIv0.3_0555780, Tritim_EIv0.3_0556860, Tritim_EIv0.3_0557460, Tritim_EIv0.3_0558380, Tritim_EIv0.3_0559980, Tritim_EIv0.3_0560090, Tritim_EIv0.3_0560510, Tritim_EIv0.3_0560620, Tritim_EIv0.3_0560990, Tritim_EIv0.3_0561360, Tritim_EIv0.3_0561420, Tritim_EIv0.3_0563040, Tritim_EIv0.3_0563780, Tritim_EIv0.3_0564010, Tritim_EIv0.3_0565700, Tritim_EIv0.3_0567210, Tritim_EIv0.3_0567320, Tritim_EIv0.3_0568640, Tritim_EIv0.3_0571210, Tritim_EIv0.3_0572840, Tritim_EIv0.3_0572950, Tritim_EIv0.3_0573180, Tritim_EIv0.3_0573620, Tritim_EIv0.3_0573640, Tritim_EIv0.3_0574260, Tritim_EIv0.3_0574640, Tritim_EIv0.3_0574850, Tritim_EIv0.3_0575000, Tritim_EIv0.3_0575290, Tritim_EIv0.3_0575740, Tritim_EIv0.3_0576280, Tritim_EIv0.3_0576610, Tritim_EIv0.3_0576630, Tritim_EIv0.3_0577850, Tritim_EIv0.3_0578330, Tritim_EIv0.3_0579240, Tritim_EIv0.3_0579650, Tritim_EIv0.3_0579840, Tritim_EIv0.3_0580620, Tritim_EIv0.3_0580720, Tritim_EIv0.3_0581110, Tritim_EIv0.3_0581320, Tritim_EIv0.3_0582320, Tritim_EIv0.3_0584170, Tritim_EIv0.3_0584200, Tritim_EIv0.3_0584210, Tritim_EIv0.3_0584220, Tritim_EIv0.3_0584250, Tritim_EIv0.3_0584260, Tritim_EIv0.3_0584290, Tritim_EIv0.3_0584300, Tritim_EIv0.3_0584330, Tritim_EIv0.3_0586670, Tritim_EIv0.3_0586710, Tritim_EIv0.3_0587150, Tritim_EIv0.3_0587750, Tritim_EIv0.3_0590070, Tritim_EIv0.3_0591150, Tritim_EIv0.3_0591490, Tritim_EIv0.3_0591510, Tritim_EIv0.3_0591530, Tritim_EIv0.3_0591800, Tritim_EIv0.3_0592720, Tritim_EIv0.3_0593690, Tritim_EIv0.3_0594060, Tritim_EIv0.3_0594340, Tritim_EIv0.3_0595310, Tritim_EIv0.3_0595560, Tritim_EIv0.3_0596660, Tritim_EIv0.3_0598580, Tritim_EIv0.3_0603540, Tritim_EIv0.3_0604330, Tritim_EIv0.3_0606630, Tritim_EIv0.3_0606880, Tritim_EIv0.3_0609250, Tritim_EIv0.3_0610020, Tritim_EIv0.3_0611840, Tritim_EIv0.3_0612350, Tritim_EIv0.3_0612550, Tritim_EIv0.3_0612610, Tritim_EIv0.3_0612800, Tritim_EIv0.3_0613050, Tritim_EIv0.3_0613420, Tritim_EIv0.3_0614200, Tritim_EIv0.3_0614590, Tritim_EIv0.3_0615090, Tritim_EIv0.3_0615430, Tritim_EIv0.3_0615750, Tritim_EIv0.3_0615890, Tritim_EIv0.3_0616020, Tritim_EIv0.3_0616090, Tritim_EIv0.3_0616370, Tritim_EIv0.3_0616500, Tritim_EIv0.3_0617230, Tritim_EIv0.3_0617500, Tritim_EIv0.3_0617920, Tritim_EIv0.3_0618920, Tritim_EIv0.3_0619130, Tritim_EIv0.3_0619910, Tritim_EIv0.3_0620130, Tritim_EIv0.3_0620620, Tritim_EIv0.3_0621440, Tritim_EIv0.3_0622430, Tritim_EIv0.3_0622690, Tritim_EIv0.3_0622800, Tritim_EIv0.3_0623680, Tritim_EIv0.3_0624000, Tritim_EIv0.3_0624360, Tritim_EIv0.3_0624400, Tritim_EIv0.3_0624670, Tritim_EIv0.3_0624860, Tritim_EIv0.3_0625520, Tritim_EIv0.3_0625870, Tritim_EIv0.3_0626710, Tritim_EIv0.3_0627260, Tritim_EIv0.3_0627370, Tritim_EIv0.3_0627440, Tritim_EIv0.3_0627670, Tritim_EIv0.3_0629240, Tritim_EIv0.3_0630200, Tritim_EIv0.3_0630440, Tritim_EIv0.3_0630990, Tritim_EIv0.3_0631030, Tritim_EIv0.3_0631050, Tritim_EIv0.3_0631560, Tritim_EIv0.3_0631570, Tritim_EIv0.3_0632320, Tritim_EIv0.3_0632620, Tritim_EIv0.3_0633040, Tritim_EIv0.3_0633420, Tritim_EIv0.3_0634200, Tritim_EIv0.3_0636010, Tritim_EIv0.3_0636670, Tritim_EIv0.3_0637320, Tritim_EIv0.3_0637680, Tritim_EIv0.3_0637780, Tritim_EIv0.3_0637900, Tritim_EIv0.3_0638430, Tritim_EIv0.3_0638960, Tritim_EIv0.3_0639690, Tritim_EIv0.3_0639870, Tritim_EIv0.3_0640330, Tritim_EIv0.3_0642210, Tritim_EIv0.3_0642230, Tritim_EIv0.3_0642800, Tritim_EIv0.3_0642830, Tritim_EIv0.3_0645130, Tritim_EIv0.3_0645930, Tritim_EIv0.3_0649740, Tritim_EIv0.3_0652940, Tritim_EIv0.3_0652960, Tritim_EIv0.3_0653320, Tritim_EIv0.3_0653530, Tritim_EIv0.3_0653670, Tritim_EIv0.3_0654680, Tritim_EIv0.3_0658130, Tritim_EIv0.3_0660150, Tritim_EIv0.3_0662680, Tritim_EIv0.3_0663310, Tritim_EIv0.3_0664460, Tritim_EIv0.3_0664510, Tritim_EIv0.3_0666550, Tritim_EIv0.3_0666650, Tritim_EIv0.3_0666840, Tritim_EIv0.3_0667030, Tritim_EIv0.3_0670590, Tritim_EIv0.3_0670610, Tritim_EIv0.3_0672620, Tritim_EIv0.3_0674100, Tritim_EIv0.3_0674230, Tritim_EIv0.3_0674260, Tritim_EIv0.3_0674290, Tritim_EIv0.3_0675000, Tritim_EIv0.3_0675910, Tritim_EIv0.3_0675970, Tritim_EIv0.3_0676530, Tritim_EIv0.3_0676980, Tritim_EIv0.3_0678040, Tritim_EIv0.3_0678780, Tritim_EIv0.3_0678970, Tritim_EIv0.3_0681370, Tritim_EIv0.3_0681380, Tritim_EIv0.3_0682250, Tritim_EIv0.3_0684230, Tritim_EIv0.3_0684500, Tritim_EIv0.3_0685550, Tritim_EIv0.3_0688680, Tritim_EIv0.3_0688700, Tritim_EIv0.3_0689990, Tritim_EIv0.3_0692460, Tritim_EIv0.3_0692840, Tritim_EIv0.3_0692890, Tritim_EIv0.3_0693190, Tritim_EIv0.3_0693440, Tritim_EIv0.3_0693450, Tritim_EIv0.3_0693530, Tritim_EIv0.3_0693920, Tritim_EIv0.3_0695340, Tritim_EIv0.3_0695550, Tritim_EIv0.3_0695750, Tritim_EIv0.3_0696530, Tritim_EIv0.3_0696920, Tritim_EIv0.3_0697380, Tritim_EIv0.3_0697660, Tritim_EIv0.3_0697960, Tritim_EIv0.3_0699190, Tritim_EIv0.3_0699460, Tritim_EIv0.3_0699500, Tritim_EIv0.3_0699720, Tritim_EIv0.3_0700150, Tritim_EIv0.3_0700970, Tritim_EIv0.3_0704320, Tritim_EIv0.3_0705900, Tritim_EIv0.3_0705930, Tritim_EIv0.3_0706300, Tritim_EIv0.3_0706520, Tritim_EIv0.3_0708370, Tritim_EIv0.3_0709100, Tritim_EIv0.3_0709760, Tritim_EIv0.3_0710760, Tritim_EIv0.3_0710820, Tritim_EIv0.3_0710960, Tritim_EIv0.3_0711620, Tritim_EIv0.3_0713250, Tritim_EIv0.3_0714320, Tritim_EIv0.3_0715460, Tritim_EIv0.3_0715470, Tritim_EIv0.3_0716280, Tritim_EIv0.3_0717110, Tritim_EIv0.3_0724340, Tritim_EIv0.3_0726270, Tritim_EIv0.3_0727590, Tritim_EIv0.3_0728090, Tritim_EIv0.3_0729530, Tritim_EIv0.3_0729560, Tritim_EIv0.3_0730280, Tritim_EIv0.3_0731200, Tritim_EIv0.3_0731600, Tritim_EIv0.3_0732180, Tritim_EIv0.3_0732410, Tritim_EIv0.3_0733530, Tritim_EIv0.3_0733650, Tritim_EIv0.3_0733720, Tritim_EIv0.3_0734550, Tritim_EIv0.3_0735400, Tritim_EIv0.3_0735720, Tritim_EIv0.3_0736190, Tritim_EIv0.3_0736250, Tritim_EIv0.3_0736270, Tritim_EIv0.3_0736870, Tritim_EIv0.3_0736880, Tritim_EIv0.3_0737650, Tritim_EIv0.3_0737860, Tritim_EIv0.3_0737900, Tritim_EIv0.3_0738920, Tritim_EIv0.3_0739110, Tritim_EIv0.3_0739470, Tritim_EIv0.3_0739700, Tritim_EIv0.3_0739780, Tritim_EIv0.3_0739870, Tritim_EIv0.3_0740890, Tritim_EIv0.3_0740900, Tritim_EIv0.3_0741390, Tritim_EIv0.3_0741890, Tritim_EIv0.3_0742760, Tritim_EIv0.3_0743070, Tritim_EIv0.3_0743640, Tritim_EIv0.3_0743690, Tritim_EIv0.3_0744130, Tritim_EIv0.3_0744180, Tritim_EIv0.3_0744600, Tritim_EIv0.3_0747610, Tritim_EIv0.3_0748540, Tritim_EIv0.3_0748700, Tritim_EIv0.3_0748880, Tritim_EIv0.3_0749140, Tritim_EIv0.3_0751550, Tritim_EIv0.3_0752300, Tritim_EIv0.3_0752360, Tritim_EIv0.3_0752690, Tritim_EIv0.3_0752940, Tritim_EIv0.3_0753400, Tritim_EIv0.3_0754340, Tritim_EIv0.3_0754620, Tritim_EIv0.3_0754630, Tritim_EIv0.3_0754660, Tritim_EIv0.3_0755100, Tritim_EIv0.3_0755300, Tritim_EIv0.3_0755510, Tritim_EIv0.3_0755890, Tritim_EIv0.3_0756450, Tritim_EIv0.3_0757920, Tritim_EIv0.3_0759850, Tritim_EIv0.3_0760160, Tritim_EIv0.3_0761070, Tritim_EIv0.3_0761080, Tritim_EIv0.3_0763750, Tritim_EIv0.3_0763790, Tritim_EIv0.3_0764300, Tritim_EIv0.3_0765720, Tritim_EIv0.3_0767870, Tritim_EIv0.3_0768200, Tritim_EIv0.3_0768210, Tritim_EIv0.3_0770580, Tritim_EIv0.3_0770590, Tritim_EIv0.3_0770660, Tritim_EIv0.3_0771480, Tritim_EIv0.3_0772550, Tritim_EIv0.3_0772930, Tritim_EIv0.3_0774150, Tritim_EIv0.3_0774330, Tritim_EIv0.3_0774520, Tritim_EIv0.3_0775480, Tritim_EIv0.3_0775830, Tritim_EIv0.3_0780570, Tritim_EIv0.3_0781860, Tritim_EIv0.3_0783300, Tritim_EIv0.3_0784500, Tritim_EIv0.3_0784510, Tritim_EIv0.3_0784520, Tritim_EIv0.3_0785360, Tritim_EIv0.3_0785400, Tritim_EIv0.3_0785720, Tritim_EIv0.3_0786640, Tritim_EIv0.3_0786900, Tritim_EIv0.3_0787060, Tritim_EIv0.3_0787090, Tritim_EIv0.3_0788260, Tritim_EIv0.3_0789040, Tritim_EIv0.3_0789480, Tritim_EIv0.3_0792070, Tritim_EIv0.3_0793000, Tritim_EIv0.3_0793020, Tritim_EIv0.3_0795770, Tritim_EIv0.3_0796200, Tritim_EIv0.3_0796960, Tritim_EIv0.3_0798450, Tritim_EIv0.3_0798720, Tritim_EIv0.3_0799040, Tritim_EIv0.3_0802410, Tritim_EIv0.3_0802480, Tritim_EIv0.3_0803650, Tritim_EIv0.3_0805060, Tritim_EIv0.3_0805070, Tritim_EIv0.3_0805250, Tritim_EIv0.3_0805260, Tritim_EIv0.3_0805300, Tritim_EIv0.3_0805310, Tritim_EIv0.3_0805880, Tritim_EIv0.3_0805940, Tritim_EIv0.3_0805990, Tritim_EIv0.3_0806010, Tritim_EIv0.3_0807220, Tritim_EIv0.3_0807270, Tritim_EIv0.3_0807370, Tritim_EIv0.3_0808080, Tritim_EIv0.3_0808580, Tritim_EIv0.3_0808600, Tritim_EIv0.3_0808620, Tritim_EIv0.3_0808640, Tritim_EIv0.3_0809310, Tritim_EIv0.3_0809740, Tritim_EIv0.3_0809890, Tritim_EIv0.3_0811630, Tritim_EIv0.3_0812670, Tritim_EIv0.3_0816220, Tritim_EIv0.3_0816230, Tritim_EIv0.3_0817560, Tritim_EIv0.3_0820520, Tritim_EIv0.3_0821640, Tritim_EIv0.3_0822560, Tritim_EIv0.3_0823210, Tritim_EIv0.3_0825930, Tritim_EIv0.3_0825980, Tritim_EIv0.3_0828050, Tritim_EIv0.3_0830560, Tritim_EIv0.3_0831050, Tritim_EIv0.3_0831230, Tritim_EIv0.3_0831550, Tritim_EIv0.3_0831850, Tritim_EIv0.3_0831860, Tritim_EIv0.3_0832010, Tritim_EIv0.3_0832550, Tritim_EIv0.3_0833950, Tritim_EIv0.3_0834160, Tritim_EIv0.3_0835240, Tritim_EIv0.3_0835860, Tritim_EIv0.3_0836290, Tritim_EIv0.3_0836520, Tritim_EIv0.3_0836930, Tritim_EIv0.3_0837060, Tritim_EIv0.3_0838210, Tritim_EIv0.3_0838430, Tritim_EIv0.3_0838510, Tritim_EIv0.3_0838820, Tritim_EIv0.3_0839830, Tritim_EIv0.3_0842480, Tritim_EIv0.3_0843390, Tritim_EIv0.3_0843710, Tritim_EIv0.3_0843720, Tritim_EIv0.3_0844010, Tritim_EIv0.3_0844570, Tritim_EIv0.3_0846430, Tritim_EIv0.3_0846840, Tritim_EIv0.3_0848370, Tritim_EIv0.3_0848870, Tritim_EIv0.3_0849000, Tritim_EIv0.3_0849670, Tritim_EIv0.3_0849760, Tritim_EIv0.3_0849770, Tritim_EIv0.3_0850570, Tritim_EIv0.3_0852500, Tritim_EIv0.3_0853380, Tritim_EIv0.3_0853550, Tritim_EIv0.3_0853580, Tritim_EIv0.3_0854730, Tritim_EIv0.3_0855750, Tritim_EIv0.3_0859490, Tritim_EIv0.3_0860870, Tritim_EIv0.3_0863920, Tritim_EIv0.3_0866440, Tritim_EIv0.3_0866810, Tritim_EIv0.3_0867330, Tritim_EIv0.3_0867520, Tritim_EIv0.3_0868470, Tritim_EIv0.3_0868480, Tritim_EIv0.3_0868590, Tritim_EIv0.3_0869580, Tritim_EIv0.3_0870290, Tritim_EIv0.3_0870530, Tritim_EIv0.3_0871010, Tritim_EIv0.3_0871040, Tritim_EIv0.3_0871240, Tritim_EIv0.3_0871270, Tritim_EIv0.3_0871330, Tritim_EIv0.3_0872240, Tritim_EIv0.3_0872400, Tritim_EIv0.3_0872650, Tritim_EIv0.3_0872670, Tritim_EIv0.3_0873720, Tritim_EIv0.3_0873950, Tritim_EIv0.3_0874300, Tritim_EIv0.3_0874470, Tritim_EIv0.3_0874520, Tritim_EIv0.3_0874580, Tritim_EIv0.3_0875650, Tritim_EIv0.3_0875660, Tritim_EIv0.3_0876140, Tritim_EIv0.3_0876740, Tritim_EIv0.3_0877870, Tritim_EIv0.3_0878130, Tritim_EIv0.3_0878140, Tritim_EIv0.3_0878690, Tritim_EIv0.3_0878740, Tritim_EIv0.3_0879340, Tritim_EIv0.3_0879490, Tritim_EIv0.3_0880010, Tritim_EIv0.3_0882920, Tritim_EIv0.3_0884160, Tritim_EIv0.3_0884500, Tritim_EIv0.3_0884950, Tritim_EIv0.3_0885220, Tritim_EIv0.3_0888310, Tritim_EIv0.3_0889080, Tritim_EIv0.3_0889170, Tritim_EIv0.3_0889620, Tritim_EIv0.3_0889940, Tritim_EIv0.3_0890470, Tritim_EIv0.3_0892000, Tritim_EIv0.3_0892430, Tritim_EIv0.3_0892440, Tritim_EIv0.3_0892480, Tritim_EIv0.3_0893430, Tritim_EIv0.3_0893600, Tritim_EIv0.3_0893970, Tritim_EIv0.3_0894460, Tritim_EIv0.3_0895120, Tritim_EIv0.3_0896470, Tritim_EIv0.3_0896750, Tritim_EIv0.3_0897490, Tritim_EIv0.3_0897890, Tritim_EIv0.3_0897910, Tritim_EIv0.3_0897930, Tritim_EIv0.3_0897950, Tritim_EIv0.3_0898890, Tritim_EIv0.3_0899190, Tritim_EIv0.3_0899230, Tritim_EIv0.3_0899900, Tritim_EIv0.3_0900480, Tritim_EIv0.3_0900600, Tritim_EIv0.3_0903350